Drug metabolism - cytochrome P450 in Sandaracinobacteroides hominis
Subsystem of 2780086.3 (emmamglass/ProbioticsAndWomensHealth), a genome-scale metabolic model of Sandaracinobacteroides hominis. It holds 8 reactions and 30 genes.
The model file names no subsystems; reactions are grouped by the subsystem or pathway that their identifiers have in BiGG, VMH, KEGG or MetaCyc, so a group may be only a fragment of its pathway.
Gene identifiers with a prefix, such as reh:H16_A1535, appear to be sequence matches in KEGG and can belong to other species.

- Aldophosphamide + GSH ⇌ 4-Glutathionyl cyclophosphamide + H2O in the cytosol. 4-Glutathionyl Cyclophosphamide Hydrolase (EC 2.5.1.18), encoded by reh:H16_A1535 or esj:SJ05684_c19610 or sjp:SJA_C1-19860 or hoh:Hoch_1299 or sand:H3309_11355 or pzu:PHZ_c3144 or ajs:Ajs_3767 or nov:TQ38_007170 or pla:Plav_2166 or ccro:CMC5_027250 or abs:AZOBR_p1130155 or dja:HY57_09920 or sand:H3309_00555 or ges:VT84_03795 or trb:HB776_14625 or rhd:R2APBS1_1226 or sand:H3309_12090 or noh:G5V57_32405.
- Demethylcitalopram + H2O + O2 → Methanamine + Citalopram aldehyde + H2O2 in the cytosol. Demethylcitalopram:Oxygen Oxidoreductase(Deaminating)(Flavin-Containing) (EC 1.4.3.4), encoded by tbh:Tbon_06950 or not:C7W88_18855 or nre:BES08_22430.
- Citalopram + H2O + O2 ⇌ (CH3)2NH + H2O2 + Citalopram aldehyde in the cytosol. Citalopram:oxygen oxidoreductase(deaminating)(flavin-containing) (EC 1.4.3.4), encoded by tbh:Tbon_06950 or not:C7W88_18855 or nre:BES08_22430.
- Didemethylcitalopram + H2O + O2 → NH3 + H2O2 + Citalopram aldehyde in the cytosol. Didemethylcitalopram:Oxygen Oxidoreductase(Deaminating)(Flavin-Containing) (EC 1.4.3.4), encoded by tbh:Tbon_06950 or not:C7W88_18855 or nre:BES08_22430.
- 2-Phenyl-1,3-propanediol monocarbamate + NAD ⇌ 3-Carbamoyl-2-phenylpropionaldehyde + NADH + H+ in the cytosol. 2-phenyl-1,3-propanediol monocarbamate:NAD+ oxidoreductase (EC 1.1.1.1), encoded by xom:XOO1325 or bts:Btus_1061 or mmv:MYCMA_0521 or pca:Pcar_2506 or bxe:Bxe_C1266 or nre:BES08_26315 or ret:RHE_CH02474 or skr:BRX40_05535.
- 4-Hydroxy-5-phenyltetrahydro-1,3-oxazin-2-one + NAD → 5-Phenyl-1,3-oxazinane-2,4-dione + NADH + H+ in the cytosol. 4-hydroxy-5-phenyltetrahydro-1,3-oxazin-2-one:NAD+ oxidoreductase (EC 1.1.1.1), encoded by xom:XOO1325 or bts:Btus_1061 or mmv:MYCMA_0521 or pca:Pcar_2506 or bxe:Bxe_C1266 or nre:BES08_26315 or ret:RHE_CH02474 or skr:BRX40_05535.
- NADH + H+ + Aldophosphamide ⇌ Alcophosphamide + NAD in the cytosol. alcophosphamide:NAD+ oxidoreductase (EC 1.1.1.1), encoded by xom:XOO1325 or bts:Btus_1061 or mmv:MYCMA_0521 or pca:Pcar_2506 or bxe:Bxe_C1266 or nre:BES08_26315 or ret:RHE_CH02474 or skr:BRX40_05535.
- Tamoxifen + NADPH + O2 ⇌ Tamoxifen N-oxide + H2O + NADP in the cytosol. tamoxifen,NADPH:oxygen oxidoreductase (N-oxide-forming) (EC 1.14.13.8), encoded by lbi:LEPBI_I0245.

Genes: reh:H16_A1535, esj:SJ05684_c19610, sjp:SJA_C1-19860, hoh:Hoch_1299, sand:H3309_11355, pzu:PHZ_c3144, ajs:Ajs_3767, nov:TQ38_007170, pla:Plav_2166, ccro:CMC5_027250, abs:AZOBR_p1130155, dja:HY57_09920, sand:H3309_00555, ges:VT84_03795, trb:HB776_14625, rhd:R2APBS1_1226, sand:H3309_12090, noh:G5V57_32405, tbh:Tbon_06950, not:C7W88_18855, nre:BES08_22430, xom:XOO1325, bts:Btus_1061, mmv:MYCMA_0521, pca:Pcar_2506, bxe:Bxe_C1266, nre:BES08_26315, ret:RHE_CH02474, skr:BRX40_05535, lbi:LEPBI_I0245